Organism: Mycolicibacterium frederiksbergense. Proteins placed by automatic annotation (unreviewed entries).

Sub-pathway: CO(2) and NH(3) from urea (urease route)
Step 1 of 1: urease (EC 3.5.1.5). Genes: ureC (EXE63_20065, A0A6H0S6Z1), ureB (EXE63_20070, A0A6H0S8K4), ureC (EXE63_28325, A0A6H0SAG2), ureA (EXE63_28315, A0A6H0SB22), ureB (EXE63_28320, A0A6H0SEA5)
  urea + 2 H2O + H(+) = hydrogencarbonate + 2 NH4(+) [RHEA:20557]

Pathway: urea degradation (nitrogen metabolism) in Mycolicibacterium frederiksbergense.
